Organism: Homo sapiens
Evidence: text mining, prediction, high-throughput screens or automatic expansion of pathway diagrams; not curated as such by hand

Text-mined or predicted regulation:
- Transcription factors without a cited paper, each regulates transcription of [this gene product]: CEBPA, CTCF, E2F1, ESR1, FOXA1, GATA3, HNF4A, MITF [PAZAR, DoRothEA confidence D]; GLYR1 [ReMap, DoRothEA confidence D]; TFAP2A [RegNetwork, TRED, DoRothEA confidence D]
- Transcription factors without a cited paper, each induces transcription of [this gene product]: ETS1 [TFactS, TRRD, DoRothEA confidence D]

Target: MTRR
Identifier: Q9UBK8
Protein name: Methionine synthase reductase